Pathway: Nucleotide excision repair - Cajanus cajan (pigeon pea)
KEGG pathway ccaj03420
Organism: Cajanus cajan (pigeon pea) (Eukaryotes > Plants > Eudicots > Pea family)
Derived from the reference map by orthology, which does not show that the pathway is active here.
Class: Genetic Information Processing > Replication and repair

Genes:
* POLGAMMA2 (109805203): DNA polymerase I B, chloroplastic/mitochondrial isoform X1 [K02335; EC 2.7.7.7]
* 109815120: DNA polymerase I A, chloroplastic/mitochondrial [K02335; EC 2.7.7.7]
* 109790424: RING-box protein 1a [K03868; EC 2.3.2.32]
* 109806089: RING-box protein 1a [K03868; EC 2.3.2.32]
* CUL4 (109815299): cullin-4 [K10609]
* DDB1A (109799399): DNA damage-binding protein 1a [K10610]
* DDB2 (109795279): protein DAMAGED DNA-BINDING 2 [K10140]
* RAD4 (109818552): DNA repair protein RAD4 isoform X1 [K10838]
* 109801548: ubiquitin receptor RAD23c [K10839]
* 109805951: ubiquitin receptor RAD23d [K10839]
* 109808312: ubiquitin receptor RAD23b [K10839]
* 109818572: ubiquitin receptor RAD23c [K10839]
* ATCSA-1 (109797996): WD repeat-containing protein ATCSA-1 isoform X2 [K10570]
* CHR8 (109813987): protein CHROMATIN REMODELING 8 [K10841]
* 109797806: UV-stimulated scaffold protein A homolog isoform X1 [K23720]
* NRPB1 (109801014): DNA-directed RNA polymerase II subunit 1 isoform X1 [K03006; EC 2.7.7.6]
* NRPB2 (109803307): DNA-directed RNA polymerase II subunit RPB2 [K03010; EC 2.7.7.6]
* 109806491: DNA-directed RNA polymerases II, IV and V subunit 3 [K03011]
* 109803854: DNA-directed RNA polymerases IV and V subunit 4-like [K03012]
* 109804048: DNA-directed RNA polymerases IV and V subunit 4 [K03012]
* NRPB4 (109818986): DNA-directed RNA polymerase II subunit 4 [K03012]
* 109798885: DNA-directed RNA polymerases II and IV subunit 5A [K03013]
* 109799842: DNA-directed RNA polymerases II and IV subunit 5A [K03013]
* 109803852: DNA-directed RNA polymerase V subunit 5A [K03013]
* NRPE5 (109815637): DNA-directed RNA polymerase V subunit 5A [K03013]
* 109817146: DNA-directed RNA polymerases IV and V subunit 5B [K03013]
* NRPB6A (109789298): DNA-directed RNA polymerases II, IV and V subunit 6A [K03014]
* 109792193: DNA-directed RNA polymerases II, IV and V subunit 6A [K03014]
* 109790467: LOW QUALITY PROTEIN: DNA-directed RNA polymerase II subunit RPB7 [K03015]
* 109789332: DNA-directed RNA polymerases II and V subunit 8A [K03016]
* 109804461: DNA-directed RNA polymerases II, IV and V subunit 8B [K03016]
* 109791094: DNA-directed RNA polymerases II, IV and V subunit 9A [K03017]
* 109808967: DNA-directed RNA polymerases II, IV and V subunit 9B [K03017]
* 109809796: DNA-directed RNA polymerases II, IV and V subunit 9A [K03017]
* 109797574: DNA-directed RNA polymerase subunit 10-like protein [K03007]
* NRPB12 (109797120): DNA-directed RNA polymerases II, IV and V subunit 12 [K03009]
* NRPB11 (109798857): DNA-directed RNA polymerases II, IV and V subunit 11 [K03008]
* 109801343: cyclin-dependent kinase D-3 [K02202; EC 2.7.11.22, 2.7.11.23]
* 109803552: cyclin-dependent kinase D-3 isoform X1 [K02202; EC 2.7.11.22, 2.7.11.23]
* 109805734: uncharacterized protein LOC109805734 [K10842]
* 109814925: uncharacterized protein LOC109814925 [K10842]
* CYCH;1 (109793283): cyclin-H1-1 isoform X1 [K06634]
* 109800779: general transcription and DNA repair factor IIH helicase subunit XPB1 isoform X1 [K10843; EC 5.6.2.4]
* UVH6 (109817295): general transcription and DNA repair factor IIH helicase subunit XPD [K10844; EC 5.6.2.3]
* 109804162: general transcription and DNA repair factor IIH subunit TFB5 isoform X1 [K10845]
* 109805015: general transcription and DNA repair factor IIH subunit TFB1-1 [K03141]
* GTF2H2 (109796803): general transcription factor IIH subunit 2 [K03142]
* 109809285: general transcription and DNA repair factor IIH subunit TFB4 isoform X1 [K03143]
* 109805331: general transcription and DNA repair factor IIH subunit TFB2 [K03144]
* UVH3 (109790073): DNA repair protein UVH3 isoform X1 [K10846]
* 109800998: replication protein A 70 kDa DNA-binding subunit A [K07466]
* RPA70B (109808632): replication protein A 70 kDa DNA-binding subunit B [K07466]
* 109809736: replication protein A 70 kDa DNA-binding subunit A [K07466]
* 109817794: replication protein A 70 kDa DNA-binding subunit A [K07466]
* RPA2 (109788406): replication protein A 32 kDa subunit A [K10739]
* 109809317: replication protein A 32 kDa subunit B [K10739]
* 109795842: replication protein A 14 kDa subunit B [K10740]
* 109797839: replication protein A 14 kDa subunit B [K10740]
* UVH1 (109800600): DNA repair endonuclease UVH1 [K10848; EC 3.1.-.-]
* ERCC1 (109790266): DNA excision repair protein ERCC-1 [K10849]
* 109808737: DNA polymerase delta catalytic subunit isoform X1 [K02327; EC 2.7.7.7]
* POLD2 (109796990): DNA polymerase delta small subunit [K02328]
* POLD3 (109811908): LOW QUALITY PROTEIN: uncharacterized protein LOC109811908 [K03504]
* POLD4 (109814516): DNA polymerase delta subunit 4 [K03505]
* 109798448: DNA polymerase epsilon catalytic subunit A isoform X1 [K02324; EC 2.7.7.7]
* DPB2 (109812126): DNA polymerase epsilon subunit B [K02325; EC 2.7.7.7]
* NF-YB11 (109798348): DNA polymerase epsilon subunit 3 [K02326; EC 2.7.7.7]
* 109794257: proliferating cell nuclear antigen-like [K04802]
* 109804132: proliferating cell nuclear antigen [K04802]
* 109806086: proliferating cell nuclear antigen [K04802]
* RFC1 (109814236): replication factor C subunit 1 isoform X1 [K10754]
* EMB1968 (109797794): replication factor C subunit 2 isoform X1 [K10755]
* RFC2 (109808291): replication factor C subunit 2 [K10755]
* 109800497: uncharacterized protein LOC109800497 [K10756]
* RFC3 (109808603): replication factor C subunit 3 [K10756]
* 109810270: uncharacterized protein LOC109810270 [K10756]
* EMB2775 (109818046): replication factor C subunit 3 [K10756]
* LIG1 (109799007): DNA ligase 1 [K10747; EC 6.5.1.1, 6.5.1.6, 6.5.1.7]
